External stimuli response > light > red/far red light > transcriptional regulator (PIF)
Lactuca sativa, MapMan bin assignment (PLAZA 5.0)

Identifier: 26.1.1.7
Parent bin: External stimuli response > light > red/far red light

Genes assigned to this bin (3):
- Lsat_1_v5_gn_9_11161
- Lsat_1_v5_gn_5_179121
- Lsat_1_v5_gn_5_149161
